Myo-inositol degradation into acetyl-CoA in Clostridium muellerianum

Class: Polyol metabolism. Proteins placed by automatic annotation (unreviewed entries).

Sub-pathway: acetyl-CoA from myo-inositol
Step 2 of 7: myo-inosose-2 dehydratase (EC 4.2.1.44). Genes: iolE (HBE96_16215, A0A7Y0HPY0)
  scyllo-inosose = 3D-3,5/4-trihydroxycyclohexane-1,2-dione + H2O [RHEA:14065]
Step 3 of 7: 3D-(3,5/4)-trihydroxycyclohexane-1,2-dione acylhydrolase (decyclizing) (EC 3.7.1.22). Genes: iolD (HBE96_16205, A0A7Y0HPF3)
  3D-3,5/4-trihydroxycyclohexane-1,2-dione + H2O = 5-deoxy-D-glucuronate + H(+) [RHEA:25836]
Step 5 of 7: 5-dehydro-2-deoxygluconokinase (EC 2.7.1.92). Genes: iolC (HBE96_16195, A0A7Y0EIN0)
  5-dehydro-2-deoxy-D-gluconate + ATP = 6-phospho-5-dehydro-2-deoxy-D-gluconate + ADP + H(+) [RHEA:13497]
